Pathway: Tyrosine metabolism - Cavia porcellus (domestic guinea pig)
KEGG pathway cpoc00350
Organism: Cavia porcellus (domestic guinea pig) (Eukaryotes > Animals > Mammals > Rodents)
The steps and any description are KEGG's general ones. This genome's genes are matched to them by orthology.
Class: Metabolism > Amino acid metabolism

Tyrosine degradation, tyrosine => homogentisate (module M00044, complete in this genome):
1) L-Tyrosine => 3-(4-Hydroxyphenyl)pyruvate. L-Tyrosine + 2-Oxoglutarate <=> 3-(4-Hydroxyphenyl)pyruvate + L-Glutamate (R00734, EC 2.6.1.1, 2.6.1.5). Catalysed by tyrosine aminotransferase: Tat (100727961); aspartate aminotransferase, cytoplasmic: Got1 (100724256), Got1l1 (100729418); aspartate aminotransferase, mitochondrial: Got2 (100718036). Alternatively: L-Tyrosine + H2O + Oxygen <=> 3-(4-Hydroxyphenyl)pyruvate + Ammonia + Hydrogen peroxide (R00729, EC 1.4.3.2). Catalysed by L-amino-acid oxidase: Il4i1 (100722053), 100735244.
2) 3-(4-Hydroxyphenyl)pyruvate => Homogentisate. 3-(4-Hydroxyphenyl)pyruvate + Oxygen <=> Homogentisate + CO2 (R02521, EC 1.13.11.27). Catalysed by 4-hydroxyphenylpyruvate dioxygenase: Hpd (100714633).
3) Homogentisate => 4-Maleylacetoacetate. Homogentisate + Oxygen <=> 4-Maleylacetoacetate (R02519, EC 1.13.11.5). Catalysed by homogentisate 1,2-dioxygenase: Hgd (100721056).
4) 4-Maleylacetoacetate <=> 4-Fumarylacetoacetate (R03181, EC 5.2.1.2). Catalysed by maleylacetoacetate isomerase: Gstz1 (100726667).
5) 4-Fumarylacetoacetate => Acetoacetate + Fumarate. Acetoacetate + Fumarate <=> 4-Fumarylacetoacetate + H2O (R01364, EC 3.7.1.2). Catalysed by fumarylacetoacetase: Fah (100733549).

Catecholamine biosynthesis, tyrosine => dopamine => noradrenaline => adrenaline (module M00042, complete in this genome):
1) L-Tyrosine => 3,4-Dihydroxy-L-phenylalanine. L-Tyrosine + Oxygen <=> 3,4-Dihydroxy-L-phenylalanine + H2O (R00731, EC 1.14.18.1). Catalysed by tyrosinase: Tyr (100713552). Alternatively: Tetrahydrobiopterin + L-Tyrosine + Oxygen <=> 3,4-Dihydroxy-L-phenylalanine + Dihydrobiopterin + H2O (R01815, EC 1.14.16.2). Catalysed by tyrosine 3-monooxygenase: Th (100734150).
2) 3,4-Dihydroxy-L-phenylalanine => Dopamine. 3,4-Dihydroxy-L-phenylalanine <=> Dopamine + CO2 (R02080, EC 4.1.1.28). Catalysed by aromatic-L-amino-acid/L-tryptophan decarboxylase: Ddc (100135516).
3) Dopamine => L-Noradrenaline. Dopamine + 2 Ascorbate + Oxygen <=> L-Noradrenaline + 2 Monodehydroascorbate + H2O (R02535, EC 1.14.17.1). Catalysed by dopamine beta-monooxygenase: Dbh (100727873).
4) L-Noradrenaline => L-Adrenaline. S-Adenosyl-L-methionine + L-Noradrenaline <=> S-Adenosyl-L-homocysteine + L-Adrenaline (R02533, EC 2.1.1.28). Catalysed by phenylethanolamine N-methyltransferase: Pnmt (100727379).

Thyroid hormone biosynthesis, tyrosine => triiodothyronine/thyroxine (module M00043, complete in this genome):
1) L-Tyrosine => 3-Iodo-L-tyrosine. Hydroiodic acid + 3-Iodo-L-tyrosine <=> Iodine + L-Tyrosine (R03539, EC 1.11.1.8). Catalysed by thyroid peroxidase: Tpo (100723704).
2) 3-Iodo-L-tyrosine => 3,5-Diiodo-L-tyrosine. Hydroiodic acid + 3,5-Diiodo-L-tyrosine <=> 3-Iodo-L-tyrosine + Iodine (R03973, EC 1.11.1.8). Catalysed by thyroid peroxidase: Tpo.
3) 3,5-Diiodo-L-tyrosine => Triiodothyronine. 3-Iodo-L-tyrosine + 3,5-Diiodo-L-tyrosine + Hydrogen peroxide <=> Triiodothyronine + Dehydroalanine + 2 H2O (R03953, EC 1.11.1.8). Catalysed by thyroid peroxidase: Tpo.
4) From the product of step 2: 3,5-Diiodo-L-tyrosine => Thyroxine. 2 3,5-Diiodo-L-tyrosine + Hydrogen peroxide <=> Thyroxine + Dehydroalanine + 2 H2O (R03208, EC 1.11.1.8). Catalysed by thyroid peroxidase: Tpo.

Further reactions:
  3,4-Dihydroxyphenylacetaldehyde => 3,4-Dihydroxyphenylacetate. 3,4-Dihydroxyphenylacetaldehyde + NAD+ + H2O <=> 3,4-Dihydroxyphenylacetate + NADH + H+ (R03300, EC 1.2.1.5). Catalysed by aldehyde dehydrogenase (NAD(P)+): Aldh3b1 (100726747), Aldh3a1 (100729236), 100735916.
  3,4-Dihydroxyphenylacetate => Homovanillate. S-Adenosyl-L-methionine + 3,4-Dihydroxyphenylacetate <=> S-Adenosyl-L-homocysteine + Homovanillate (R03304, EC 2.1.1.6). Catalysed by catechol O-methyltransferase: Comt (100730509).
  3,4-Dihydroxyphenylacetaldehyde => 3,4-Dihydroxyphenylacetate. 3,4-Dihydroxyphenylacetaldehyde + NADP+ + H2O <=> 3,4-Dihydroxyphenylacetate + NADPH + H+ (R03302, EC 1.2.1.5). Catalysed by aldehyde dehydrogenase (NAD(P)+): Aldh3b1, Aldh3a1, 100735916.
  L-Dopachrome <=> 5,6-Dihydroxyindole-2-carboxylate (R03673, EC 5.3.3.12). Catalysed by dopachrome tautomerase: Dct (100718804).
  5,6-Dihydroxyindole-2-carboxylate => 5,6-Indolequinone-2-carboxylic acid. 2 5,6-Dihydroxyindole-2-carboxylate + Oxygen <=> 2 5,6-Indolequinone-2-carboxylic acid + 2 H2O (R08965, EC 1.14.18.-). Catalysed by tyrosinase-related protein 1: Tyrp1 (100717475).
  5,6-Dihydroxyindole => Indole-5,6-quinone. 2 5,6-Dihydroxyindole + Oxygen <=> 2 Indole-5,6-quinone + 2 H2O (R04884, EC 1.14.18.1). Catalysed by tyrosinase: Tyr.
  L-Tyrosine => Tyramine. L-Tyrosine <=> Tyramine + CO2 (R00736, EC 4.1.1.28). Catalysed by aromatic-L-amino-acid/L-tryptophan decarboxylase: Ddc.
  Tyramine => 4-Hydroxyphenylacetaldehyde. Tyramine + H2O + Oxygen <=> 4-Hydroxyphenylacetaldehyde + Ammonia + Hydrogen peroxide (R02382, EC 1.4.3.21, 1.4.3.4). Catalysed by monoamine oxidase: Maob (100135573), Maoa (100714848), 100733580; primary-amine oxidase: 100720137, 100721976.
  4-Hydroxyphenylacetaldehyde <=> 4-Hydroxyphenylacetate. 4-Hydroxyphenylacetaldehyde + NAD+ + H2O <=> 4-Hydroxyphenylacetate + NADH + H+ (R02695, EC 1.2.1.5). Catalysed by aldehyde dehydrogenase (NAD(P)+): Aldh3b1, Aldh3a1, 100735916.
  3-Fumarylpyruvate => Pyruvate + Fumarate. 3-Fumarylpyruvate + H2O <=> Fumarate + Pyruvate (R01085, EC 3.7.1.5). Catalysed by acylpyruvate hydrolase: Fahd1 (100728754).
  Gentisate aldehyde => 2,5-Dihydroxybenzoate. 2,5-Dihydroxybenzoate + Hydrogen peroxide <=> Gentisate aldehyde + Oxygen + H2O (R02657, EC 1.2.3.1). Catalysed by aldehyde oxidase: Aox4 (100714172), Aox2 (100719938), Aox1 (100720210).
  4-Hydroxyphenylacetaldehyde <=> 4-Hydroxyphenylacetate. 4-Hydroxyphenylacetaldehyde + NADP+ + H2O <=> 4-Hydroxyphenylacetate + NADPH + H+ (R02697, EC 1.2.1.5). Catalysed by aldehyde dehydrogenase (NAD(P)+): Aldh3b1, Aldh3a1, 100735916.
  L-Tyrosine => Dopaquinone. 3,4-Dihydroxy-L-phenylalanine + L-Tyrosine + Oxygen <=> Dopaquinone + 3,4-Dihydroxy-L-phenylalanine + H2O (R02078, EC 1.14.18.1). Catalysed by tyrosinase: Tyr.
  3-(4-Hydroxyphenyl)pyruvate <=> 2-Hydroxy-3-(4-hydroxyphenyl)propenoate (R03342, EC 5.3.2.1). Catalysed by phenylpyruvate tautomerase: Mif (100719548).
  Dopamine => 3,4-Dihydroxyphenylacetaldehyde. Dopamine + H2O + Oxygen <=> 3,4-Dihydroxyphenylacetaldehyde + Ammonia + Hydrogen peroxide (R04300, EC 1.4.3.21, 1.4.3.4). Catalysed by monoamine oxidase: Maob, Maoa, 100733580; primary-amine oxidase: 100720137, 100721976.
  Dopamine => 3-Methoxytyramine. S-Adenosyl-L-methionine + Dopamine <=> S-Adenosyl-L-homocysteine + 3-Methoxytyramine (R04301, EC 2.1.1.6). Catalysed by catechol O-methyltransferase: Comt.
  3-Methoxytyramine => 3-Methoxy-4-hydroxyphenylacetaldehyde. 3-Methoxytyramine + H2O + Oxygen <=> 3-Methoxy-4-hydroxyphenylacetaldehyde + Hydrogen peroxide + Ammonia (R04890, EC 1.4.3.4). Catalysed by monoamine oxidase: Maob, Maoa, 100733580.
  3-Methoxy-4-hydroxyphenylacetaldehyde => Homovanillate. 3-Methoxy-4-hydroxyphenylacetaldehyde + NAD+ + H2O <=> Homovanillate + NADH + H+ (R04888, EC 1.2.1.5). Catalysed by aldehyde dehydrogenase (NAD(P)+): Aldh3b1, Aldh3a1, 100735916.
  3-Methoxy-4-hydroxyphenylacetaldehyde => Homovanillate. 3-Methoxy-4-hydroxyphenylacetaldehyde + NADP+ + H2O <=> Homovanillate + NADPH + H+ (R04889, EC 1.2.1.5). Catalysed by aldehyde dehydrogenase (NAD(P)+): Aldh3b1, Aldh3a1, 100735916.
  L-Noradrenaline => 3,4-Dihydroxymandelaldehyde. L-Noradrenaline + H2O + Oxygen <=> 3,4-Dihydroxymandelaldehyde + Ammonia + Hydrogen peroxide (R02532, EC 1.4.3.4). Catalysed by monoamine oxidase: Maob, Maoa, 100733580.
  3,4-Dihydroxymandelaldehyde <=> 3,4-Dihydroxymandelate. 3,4-Dihydroxymandelaldehyde + NAD+ + H2O <=> 3,4-Dihydroxymandelate + NADH + H+ (R04882, EC 1.2.1.5). Catalysed by aldehyde dehydrogenase (NAD(P)+): Aldh3b1, Aldh3a1, 100735916.
  3,4-Dihydroxymandelate <=> 3-Methoxy-4-hydroxymandelate. S-Adenosyl-L-methionine + 3,4-Dihydroxymandelate <=> S-Adenosyl-L-homocysteine + 3-Methoxy-4-hydroxymandelate (R04887, EC 2.1.1.6). Catalysed by catechol O-methyltransferase: Comt.
  3,4-Dihydroxymandelaldehyde <=> 3,4-Dihydroxymandelate. 3,4-Dihydroxymandelaldehyde + NADP+ + H2O <=> 3,4-Dihydroxymandelate + NADPH + H+ (R04883, EC 1.2.1.5). Catalysed by aldehyde dehydrogenase (NAD(P)+): Aldh3b1, Aldh3a1, 100735916.
  L-Noradrenaline => L-Normetanephrine. S-Adenosyl-L-methionine + L-Noradrenaline <=> S-Adenosyl-L-homocysteine + L-Normetanephrine (R02534, EC 2.1.1.6). Catalysed by catechol O-methyltransferase: Comt.
  L-Normetanephrine => 3-Methoxy-4-hydroxyphenylglycolaldehyde. L-Normetanephrine + H2O + Oxygen <=> 3-Methoxy-4-hydroxyphenylglycolaldehyde + Ammonia + Hydrogen peroxide (R04893, EC 1.4.3.4). Catalysed by monoamine oxidase: Maob, Maoa, 100733580.
  3-Methoxy-4-hydroxyphenylglycolaldehyde => 3-Methoxy-4-hydroxymandelate. 3-Methoxy-4-hydroxyphenylglycolaldehyde + NAD+ + H2O <=> 3-Methoxy-4-hydroxymandelate + NADH + H+ (R04891, EC 1.2.1.5). Catalysed by aldehyde dehydrogenase (NAD(P)+): Aldh3b1, Aldh3a1, 100735916.
  3-Methoxy-4-hydroxyphenylglycolaldehyde => 3-Methoxy-4-hydroxymandelate. 3-Methoxy-4-hydroxyphenylglycolaldehyde + NADP+ + H2O <=> 3-Methoxy-4-hydroxymandelate + NADPH + H+ (R04892, EC 1.2.1.5). Catalysed by aldehyde dehydrogenase (NAD(P)+): Aldh3b1, Aldh3a1, 100735916.
  L-Adrenaline => 3,4-Dihydroxymandelaldehyde. L-Adrenaline + H2O + Oxygen <=> 3,4-Dihydroxymandelaldehyde + Methylamine + Hydrogen peroxide (R02919, EC 1.4.3.4). Catalysed by monoamine oxidase: Maob, Maoa, 100733580.
  L-Adrenaline => L-Metanephrine. S-Adenosyl-L-methionine + L-Adrenaline <=> S-Adenosyl-L-homocysteine + L-Metanephrine (R02920, EC 2.1.1.6). Catalysed by catechol O-methyltransferase: Comt.
  L-Metanephrine => 3-Methoxy-4-hydroxyphenylglycolaldehyde. L-Metanephrine + H2O + Oxygen <=> 3-Methoxy-4-hydroxyphenylglycolaldehyde + Hydrogen peroxide + Methylamine (R04894, EC 1.4.3.4). Catalysed by monoamine oxidase: Maob, Maoa, 100733580.
  3,4-Dihydroxyphenylethyleneglycol <=> 3,4-Dihydroxymandelaldehyde. 3,4-Dihydroxyphenylethyleneglycol + NAD+ <=> 3,4-Dihydroxymandelaldehyde + NADH + H+ (R04880, EC 1.1.1.1). Catalysed by S-(hydroxymethyl)glutathione dehydrogenase / alcohol dehydrogenase: Adh5 (100719427); alcohol dehydrogenase 1/7: 100732008.
  3,4-Dihydroxyphenylethyleneglycol => 3-Methoxy-4-hydroxyphenylethyleneglycol. S-Adenosyl-L-methionine + 3,4-Dihydroxyphenylethyleneglycol <=> S-Adenosyl-L-homocysteine + 3-Methoxy-4-hydroxyphenylethyleneglycol (R04881, EC 2.1.1.6). Catalysed by catechol O-methyltransferase: Comt.

Modules complete in this genome:
  Thyroid hormone biosynthesis, tyrosine => triiodothyronine/thyroxine (M00043)
  Catecholamine biosynthesis, tyrosine => dopamine => noradrenaline => adrenaline (M00042)
  Tyrosine degradation, tyrosine => homogentisate (M00044)
